NAD biosynthesis in Pleurocapsa PCC 7327

Genome GCF_000317025.1 (Cyanobacteriota); 7 of 9 orthologous groups present.

- NadB, Aspartate oxidase (COG0029; EC 1.4.3.16): PLE7327_RS09360 (WP_015143604.1, 571 aa)
  L-aspartate + O2 = iminosuccinate + H2O2
- NadA, Quinolinate synthase (COG0379; EC 2.5.1.72): PLE7327_RS07450 (WP_015143243.1, 324 aa)
  iminosuccinate + dihydroxyacetone phosphate = quinolinate + phosphate + 2 H2O + H(+)
- NadC, Nicotinate-nucleotide pyrophosphorylase (COG0157; EC 2.4.2.19): PLE7327_RS07180 (WP_015143189.1, 290 aa)
  nicotinate beta-D-ribonucleotide + CO2 + diphosphate = quinolinate + 5-phospho-alpha-D-ribose 1-diphosphate + 2 H(+)
- PncB, Nicotinate phosphoribosyltransferase (COG1488; EC 6.3.4.21): PLE7327_RS05500 (WP_015142870.1, 450 aa)
  5-phospho-alpha-D-ribose 1-diphosphate + nicotinate + ATP + H2O = nicotinate beta-D-ribonucleotide + ADP + phosphate + diphosphate
- NadD, Nicotinate mononucleotide adenylyltransferase (COG1057; EC 2.7.7.18): PLE7327_RS05495 (WP_217523334.1, 195 aa)
  nicotinate beta-D-ribonucleotide + ATP + H(+) = deamido-NAD(+) + diphosphate
- NadE, NAD+ synthase (COG0171; EC 6.3.1.5): PLE7327_RS05485 (WP_015142867.1, 564 aa)
  deamido-NAD(+) + NH4(+) + ATP = AMP + diphosphate + NAD(+) + H(+)
- PncC, Nicotinamide mononucleotide deamidase (COG1546; EC 3.5.1.42): PLE7327_RS12535 (WP_015144197.1, 418 aa)
  beta-nicotinamide D-ribonucleotide + H2O = nicotinate beta-D-ribonucleotide + NH4(+)
Not found in this genome: NadR (COG1056), NadR3 (COG3172)
